Gluconeogenesis in Acetobacter aceti

Class: Carbohydrate biosynthesis. Proteins placed by automatic annotation (unreviewed entries).

Member: triose-phosphate isomerase (EC 5.3.1.1). Genes: tpiA (A0U92_05000, A0A1U9KEM9)
  D-glyceraldehyde 3-phosphate = dihydroxyacetone phosphate [RHEA:18585]
